Dimethylallyl diphosphate biosynthesis in Caenorhabditis elegans

Class: Isoprenoid biosynthesis. Proteins placed by automatic annotation (unreviewed entries).

Sub-pathway: dimethylallyl diphosphate from isopentenyl diphosphate
Step 1 of 1: isopentenyl-diphosphate Delta-isomerase (EC 5.3.3.2). Genes: idi-1 (CELE_K06H7.9, G5EFQ1)
  isopentenyl diphosphate = dimethylallyl diphosphate [RHEA:23284]

Not placed at a step:
Other members. Genes: Q6PLD1
